Pathway: Carbon fixation in photosynthetic organisms - Sphingomonas radiodurans
KEGG pathway srad00710
Organism: Sphingomonas radiodurans (Prokaryotes > Bacteria > Alphaproteobacteria > Sphingomonas)
Derived from the reference map by orthology, which does not show that the pathway is active here.
Class: Metabolism > Energy metabolism

## CAM (Crassulacean acid metabolism), dark (module M00168, complete in this genome)
(1) Phosphoenolpyruvate + CO2 => Oxaloacetate. Orthophosphate + Oxaloacetate <=> H2O + Phosphoenolpyruvate + CO2 (R00345, EC 4.1.1.31). Catalysed by phosphoenolpyruvate carboxylase: ppc (LLW23_06080).
(2) Oxaloacetate => (S)-Malate. (S)-Malate + NAD+ <=> Oxaloacetate + NADH + H+ (R00342, EC 1.1.1.37). Catalysed by malate dehydrogenase: mdh (LLW23_15020).

## CAM (Crassulacean acid metabolism), light (module M00169, complete in this genome)
(1) (S)-Malate <=> Pyruvate + CO2. (S)-Malate + NADP+ <=> Pyruvate + CO2 + NADPH + H+ (R00216, EC 1.1.1.40). Catalysed by malate dehydrogenase (oxaloacetate-decarboxylating)(NADP+): LLW23_10985.
(2) Pyruvate => Phosphoenolpyruvate. ATP + Pyruvate + Orthophosphate <=> AMP + Phosphoenolpyruvate + Diphosphate (R00206, EC 2.7.9.1). Catalysed by pyruvate, orthophosphate dikinase: ppdK (LLW23_01240).

## Reductive pentose phosphate cycle (Calvin cycle) (module M00165, partly present)
(1) CO2 + D-Ribulose 1,5-bisphosphate => 3-Phospho-D-glycerate. Reaction R00024. No gene is listed for this step.
(2) 3-Phospho-D-glycerate => 3-Phospho-D-glyceroyl phosphate. ATP + 3-Phospho-D-glycerate <=> ADP + 3-Phospho-D-glyceroyl phosphate (R01512, EC 2.7.2.3). Catalysed by phosphoglycerate kinase: LLW23_16845.
(3) 3-Phospho-D-glyceroyl phosphate => D-Glyceraldehyde 3-phosphate. D-Glyceraldehyde 3-phosphate + Orthophosphate + NAD+ <=> 3-Phospho-D-glyceroyl phosphate + NADH + H+ (R01061, EC 1.2.1.12). Catalysed by glyceraldehyde 3-phosphate dehydrogenase (phosphorylating): gap (LLW23_16835).
(4) D-Glyceraldehyde 3-phosphate <=> Glycerone phosphate (R01015, EC 5.3.1.1). Catalysed by triosephosphate isomerase (TIM): tpiA (LLW23_15870).
(5) D-Glyceraldehyde 3-phosphate + Glycerone phosphate => D-Fructose 1,6-bisphosphate. D-Fructose 1,6-bisphosphate <=> Glycerone phosphate + D-Glyceraldehyde 3-phosphate (R01068, EC 4.1.2.13). Catalysed by fructose-bisphosphate aldolase, class I: LLW23_17130.
(6) D-Fructose 1,6-bisphosphate => D-Fructose 6-phosphate. D-Fructose 1,6-bisphosphate + H2O <=> D-Fructose 6-phosphate + Orthophosphate (R00762, EC 3.1.3.11). Catalysed by fructose-1,6-bisphosphatase II / sedoheptulose-1,7-bisphosphatase: glpX (LLW23_05940).
(7) D-Fructose 6-phosphate + D-Glyceraldehyde 3-phosphate <=> D-Erythrose 4-phosphate + D-Xylulose 5-phosphate (R01067, EC 2.2.1.1). Catalysed by transketolase: tkt (LLW23_14235).
(8) D-Erythrose 4-phosphate + Glycerone phosphate => Sedoheptulose 1,7-bisphosphate. Sedoheptulose 1,7-bisphosphate <=> Glycerone phosphate + D-Erythrose 4-phosphate (R01829, EC 4.1.2.13). Catalysed by fructose-bisphosphate aldolase, class I: LLW23_17130.
(9) From the product of step 7: D-Erythrose 4-phosphate + D-Fructose 6-phosphate => Sedoheptulose 7-phosphate + D-Glyceraldehyde 3-phosphate. Sedoheptulose 7-phosphate + D-Glyceraldehyde 3-phosphate <=> D-Erythrose 4-phosphate + D-Fructose 6-phosphate (R08575, EC 2.2.1.2). Catalysed by transaldolase: tal (LLW23_14240).
(10) From the product of step 8: Sedoheptulose 1,7-bisphosphate => Sedoheptulose 7-phosphate. Sedoheptulose 1,7-bisphosphate + H2O <=> Sedoheptulose 7-phosphate + Orthophosphate (R01845, EC 3.1.3.11, 3.1.3.37). Catalysed by fructose-1,6-bisphosphatase II / sedoheptulose-1,7-bisphosphatase: glpX.
(11) Sedoheptulose 7-phosphate + D-Glyceraldehyde 3-phosphate <=> D-Ribose 5-phosphate + D-Xylulose 5-phosphate (R01641, EC 2.2.1.1). Catalysed by transketolase: tkt.
(12) D-Ribose 5-phosphate <=> D-Ribulose 5-phosphate (R01056, EC 5.3.1.6). Catalysed by ribose 5-phosphate isomerase A: rpiA (LLW23_14225); ribose 5-phosphate isomerase B: rpiB (LLW23_06525).
(13) From the product of step 11: D-Xylulose 5-phosphate => D-Ribulose 5-phosphate. D-Ribulose 5-phosphate <=> D-Xylulose 5-phosphate (R01529, EC 5.1.3.1). Catalysed by ribulose-phosphate 3-epimerase: rpe (LLW23_10035).
(14) D-Ribulose 5-phosphate => D-Ribulose 1,5-bisphosphate. Reaction R01523. No gene is listed for this step.

## Further reactions
  Oxaloacetate => Phosphoenolpyruvate. ATP + Oxaloacetate <=> ADP + Phosphoenolpyruvate + CO2 (R00341, EC 4.1.1.49). Catalysed by phosphoenolpyruvate carboxykinase (ATP): LLW23_17455.

## Modules complete in this genome
  CAM (Crassulacean acid metabolism), dark (M00168)
  CAM (Crassulacean acid metabolism), light (M00169)
